MapMan bin: Cell cycle organisation > mitosis and meiosis > chromatin condensation > condensin I complex > component CAP-G
Species: Chara braunii
Database: MapMan bin assignment (PLAZA 5.0)
Identifier: 13.3.1.2.2
Parent bin: Cell cycle organisation > mitosis and meiosis > chromatin condensation > condensin I complex

Genes assigned to this bin (1):
- CBR_g39392
